A KEGG organism pathway
Organism: Mycobacteroides chelonae (Prokaryotes > Bacteria > Actinomycetota > Mycobacteroides)
Derived from the reference map by orthology, which does not show that the pathway is active here.
Only part of this genome's gene assignments is listed here.

## Reactions
  UDP-glucose <=> UDP-glucuronate. UDP-glucose + H2O + 2 NAD+ <=> UDP-glucuronate + 2 NADH + 2 H+ (R00286, EC 1.1.1.22). Catalysed by UDPglucose 6-dehydrogenase: BB28_22185.
  D-Glucose 1-phosphate => UDP-glucose. UTP + D-Glucose 1-phosphate <=> Diphosphate + UDP-glucose (R00289, EC 2.7.7.9). Catalysed by UTP--glucose-1-phosphate uridylyltransferase: BB28_05420.
  D-Ribulose 5-phosphate <=> D-Xylulose 5-phosphate (R01529, EC 5.1.3.1). Catalysed by ribulose-phosphate 3-epimerase: BB28_14015.
  D-Ribulose 1-phosphate <=> Glycerone phosphate + Glycolaldehyde (R12696, EC 4.1.2.17). Catalysed by L-fuculose-phosphate aldolase: BB28_05235.

This pathway is Pentose and glucuronate interconversions - Mycobacteroides chelonae.
KEGG pathway mche00040
Class: Metabolism > Carbohydrate metabolism
